5-methoxycarbonylmethyl-2-thiouridine-tRNA biosynthesis in Myripristis murdjan

Class: tRNA modification. Proteins placed by automatic annotation (unreviewed entries).

Member: molybdopterin synthase sulfurtransferase (EC 2.8.1.11); molybdopterin-synthase adenylyltransferase (EC 2.7.7.80). Genes: MOCS3 (A0A668AJ02)
  [molybdopterin-synthase sulfur-carrier protein]-C-terminal Gly-Gly-AMP + S-sulfanyl-L-cysteinyl-[cysteine desulfurase] + AH2 = [molybdopterin-synthase sulfur-carrier protein]-C-terminal-Gly-aminoethanethioate + L-cysteinyl-[cysteine desulfurase] + A + AMP + 2 H(+) [RHEA:48612]
  [molybdopterin-synthase sulfur-carrier protein]-C-terminal Gly-Gly + ATP + H(+) = [molybdopterin-synthase sulfur-carrier protein]-C-terminal Gly-Gly-AMP + diphosphate [RHEA:43616]
Member: tRNA carboxymethyluridine synthase (EC 2.3.1.311). Genes: elp3 (A0A667Z200)
  uridine(34) in tRNA + acetyl-CoA + S-adenosyl-L-methionine + H2O = 5-(carboxymethyl)uridine(34) in tRNA + 5'-deoxyadenosine + L-methionine + CoA + 2 H(+) [RHEA:61020]
Other members. Genes: elp4 (A0A667WTJ2), CTU2 (A0A667X6I0), elp6 (A0A667XG93), URM1 (A0A667ZDV5), elp1 (A0A667ZHU6), CTU1 (A0A668AA83), elp2 (A0A668ARV6), elp5 (A0A668ASZ7)
